Organism: Amycolatopsis pithecellobii. Proteins placed by automatic annotation (unreviewed entries).

Member: glycine hydroxymethyltransferase (EC 2.1.2.1). Genes: glyA (GKO32_28515, A0A6N7Z8C9)
  (6R)-5,10-methylene-5,6,7,8-tetrahydrofolate + glycine + H2O = (6S)-5,6,7,8-tetrahydrofolate + L-serine [RHEA:15481]
Member: methylenetetrahydrofolate reductase (NADH) (EC 1.5.1.54); methylenetetrahydrofolate reductase [NAD(P)H] (EC 1.5.1.20). Genes: GKO32_07040 (A0A6N7YPD2), GKO32_21285 (A0A6N7YTW4), GKO32_06320 (A0A6N7YZ01), GKO32_25360 (A0A6N7Z637), GKO32_34850 (A0A6N7ZBQ5)
  (6S)-5-methyl-5,6,7,8-tetrahydrofolate + NAD(+) = (6R)-5,10-methylene-5,6,7,8-tetrahydrofolate + NADH + H(+) [RHEA:19821]
Member: methylenetetrahydrofolate dehydrogenase (NADP(+)) (EC 1.5.1.5); methenyltetrahydrofolate cyclohydrolase (EC 3.5.4.9). Genes: folD (GKO32_07065, A0A6N7YXX4), folD (GKO32_20370, A0A6N7Z678)
  (6R)-5,10-methylene-5,6,7,8-tetrahydrofolate + NADP(+) = (6R)-5,10-methenyltetrahydrofolate + NADPH [RHEA:22812]
  (6R)-5,10-methenyltetrahydrofolate + H2O = (6R)-10-formyltetrahydrofolate + H(+) [RHEA:23700]
Member: methenyltetrahydrofolate cyclohydrolase (EC 3.5.4.9); methylenetetrahydrofolate dehydrogenase (NADP(+)) (EC 1.5.1.5). Genes: folD (GKO32_25255, A0A6N7Z625), folD (GKO32_34835, A0A6N7ZBI2)
  (6R)-5,10-methenyltetrahydrofolate + H2O = (6R)-10-formyltetrahydrofolate + H(+) [RHEA:23700]
  (6R)-5,10-methylene-5,6,7,8-tetrahydrofolate + NADP(+) = (6R)-5,10-methenyltetrahydrofolate + NADPH [RHEA:22812]

Pathway: tetrahydrofolate interconversion (one-carbon metabolism) in Amycolatopsis pithecellobii.
